Valine, leucine and isoleucine degradation - Pedobacter endophyticus
KEGG pathway pex00280
Organism: Pedobacter endophyticus (Prokaryotes > Bacteria > Bacteroidota > Pedobacter)
Derived from the reference map by orthology, which does not show that the pathway is active here.
Class: Metabolism > Amino acid metabolism

Leucine degradation, leucine => acetoacetate + acetyl-CoA (module M00036, partly present):
(1) L-Leucine <=> 4-Methyl-2-oxopentanoate. L-Leucine + 2-Oxoglutarate <=> 4-Methyl-2-oxopentanoate + L-Glutamate (R01090, EC 2.6.1.42). Catalysed by branched-chain amino acid aminotransferase: IZT61_14570, IZT61_21830, ilvE (IZT61_07955).
(2) 4-Methyl-2-oxopentanoate + Enzyme N6-(lipoyl)lysine => [Dihydrolipoyllysine-residue (2-methylpropanoyl)transferase] S-(3-methylbutanoyl)dihydrolipoyllysine. 4-Methyl-2-oxopentanoate + Thiamin diphosphate <=> 3-Methyl-1-hydroxybutyl-ThPP + CO2 (R07601, EC 1.2.4.4). Catalysed by 2-oxoisovalerate dehydrogenase E1 component: IZT61_11265. Then: 3-Methyl-1-hydroxybutyl-ThPP + Enzyme N6-(lipoyl)lysine <=> [Dihydrolipoyllysine-residue (2-methylpropanoyl)transferase] S-(3-methylbutanoyl)dihydrolipoyllysine + Thiamin diphosphate (R07602, EC 1.2.4.4). Catalysed by 2-oxoisovalerate dehydrogenase E1 component: IZT61_11265.
(3) [Dihydrolipoyllysine-residue (2-methylpropanoyl)transferase] S-(3-methylbutanoyl)dihydrolipoyllysine => 3-Methylbutanoyl-CoA + Enzyme N6-(dihydrolipoyl)lysine. Reaction R04097. No gene is listed for this step.
(4) Enzyme N6-(dihydrolipoyl)lysine => Enzyme N6-(lipoyl)lysine. Enzyme N6-(dihydrolipoyl)lysine + NAD+ <=> Enzyme N6-(lipoyl)lysine + NADH + H+ (R07618, EC 1.8.1.4). Catalysed by dihydrolipoyl dehydrogenase: lpdA (IZT61_05005), lpdA (IZT61_10155).
(5) From the product of step 3: 3-Methylbutanoyl-CoA => 3-Methylcrotonyl-CoA. Reaction R04095. No gene is listed for this step.
(6) 3-Methylcrotonyl-CoA => 3-Methylglutaconyl-CoA. ATP + 3-Methylcrotonyl-CoA + HCO3- <=> ADP + Orthophosphate + 3-Methylglutaconyl-CoA (R04138, EC 6.4.1.4). Catalysed by 3-methylcrotonyl-CoA carboxylase beta subunit: IZT61_00465.
(7) 3-Methylglutaconyl-CoA <=> (S)-3-Hydroxy-3-methylglutaryl-CoA. (S)-3-Hydroxy-3-methylglutaryl-CoA <=> 3-Methylglutaconyl-CoA + H2O (R02085, EC 4.2.1.18). Catalysed by methylglutaconyl-CoA hydratase: IZT61_01010.
(8) (S)-3-Hydroxy-3-methylglutaryl-CoA => Acetoacetate. (S)-3-Hydroxy-3-methylglutaryl-CoA <=> Acetyl-CoA + Acetoacetate (R01360, EC 4.1.3.4). Catalysed by hydroxymethylglutaryl-CoA lyase: IZT61_20440.

Propanoyl-CoA metabolism, propanoyl-CoA => succinyl-CoA (module M00741, partly present):
(1) Propanoyl-CoA => (S)-Methylmalonyl-CoA. ATP + Propanoyl-CoA + HCO3- <=> ADP + Orthophosphate + (S)-Methylmalonyl-CoA (R01859, EC 6.4.1.3). Catalysed by propionyl-CoA carboxylase beta subunit: IZT61_18510.
(2) (S)-Methylmalonyl-CoA <=> (R)-Methylmalonyl-CoA. (R)-Methylmalonyl-CoA <=> (S)-Methylmalonyl-CoA (R02765, EC 5.1.99.1). Catalysed by methylmalonyl-CoA/ethylmalonyl-CoA epimerase: mce (IZT61_00340).
(3) (R)-Methylmalonyl-CoA <=> Succinyl-CoA (R00833, EC 5.4.99.2). Catalysed by methylmalonyl-CoA mutase, N-terminal domain: IZT61_17520; methylmalonyl-CoA mutase, C-terminal domain: IZT61_14340.

Further reactions:
L-Leucine <=> 4-Methyl-2-oxopentanoate. L-Leucine + H2O + NAD+ <=> 4-Methyl-2-oxopentanoate + Ammonia + NADH + H+ (R01088, EC 1.4.1.9). Catalysed by leucine dehydrogenase: IZT61_20955.
3-Methyl-2-oxobutanoic acid + Thiamin diphosphate => 2-Methyl-1-hydroxypropyl-ThPP. 3-Methyl-2-oxobutanoic acid + Thiamin diphosphate <=> 2-Methyl-1-hydroxypropyl-ThPP + CO2 (R07599, EC 1.2.4.4). Catalysed by 2-oxoisovalerate dehydrogenase E1 component: IZT61_11265.
2-Methyl-1-hydroxypropyl-ThPP + Enzyme N6-(lipoyl)lysine <=> [Dihydrolipoyllysine-residue (2-methylpropanoyl)transferase] S-(2-methylpropanoyl)dihydrolipoyllysine + Thiamin diphosphate (R07600, EC 1.2.4.4). Catalysed by 2-oxoisovalerate dehydrogenase E1 component: IZT61_11265.
(S)-3-Methyl-2-oxopentanoic acid + Thiamin diphosphate => 2-Methyl-1-hydroxybutyl-ThPP. (S)-3-Methyl-2-oxopentanoic acid + Thiamin diphosphate <=> 2-Methyl-1-hydroxybutyl-ThPP + CO2 (R07603, EC 1.2.4.4). Catalysed by 2-oxoisovalerate dehydrogenase E1 component: IZT61_11265.
Enzyme N6-(lipoyl)lysine + 2-Methyl-1-hydroxybutyl-ThPP => [Dihydrolipoyllysine-residue (2-methylpropanoyl)transferase] S-(2-methylbutanoyl)dihydrolipoyllysine + Thiamin diphosphate. 2-Methyl-1-hydroxybutyl-ThPP + Enzyme N6-(lipoyl)lysine <=> [Dihydrolipoyllysine-residue (2-methylpropanoyl)transferase] S-(2-methylbutanoyl)dihydrolipoyllysine + Thiamin diphosphate (R07604, EC 1.2.4.4). Catalysed by 2-oxoisovalerate dehydrogenase E1 component: IZT61_11265.
2-Methylacetoacetyl-CoA => Propanoyl-CoA + Acetyl-CoA. Propanoyl-CoA + Acetyl-CoA <=> CoA + 2-Methylacetoacetyl-CoA (R00927, EC 2.3.1.16). Catalysed by acetyl-CoA acyltransferase: IZT61_15950.
Acetyl-CoA <=> Acetoacetyl-CoA. 2 Acetyl-CoA <=> CoA + Acetoacetyl-CoA (R00238, EC 2.3.1.16, 2.3.1.9). Catalysed by acetyl-CoA C-acetyltransferase: IZT61_02300; acetyl-CoA acyltransferase: IZT61_15950.
Acetoacetate <=> Acetoacetyl-CoA. Succinyl-CoA + Acetoacetate <=> Succinate + Acetoacetyl-CoA (R00410, EC 2.8.3.5). Catalysed by 3-oxoacid CoA-transferase subunit A: IZT61_02475; 3-oxoacid CoA-transferase subunit B: IZT61_02470.
L-Valine <=> 3-Methyl-2-oxobutanoic acid. L-Valine + 2-Oxoglutarate <=> 3-Methyl-2-oxobutanoic acid + L-Glutamate (R01214, EC 2.6.1.42). Catalysed by branched-chain amino acid aminotransferase: IZT61_14570, IZT61_21830, ilvE.
L-Valine <=> 3-Methyl-2-oxobutanoic acid. L-Valine + H2O + NAD+ <=> 3-Methyl-2-oxobutanoic acid + Ammonia + NADH + H+ (R01434, EC 1.4.1.9). Catalysed by leucine dehydrogenase: IZT61_20955.
L-Isoleucine <=> (S)-3-Methyl-2-oxopentanoic acid. L-Isoleucine + 2-Oxoglutarate <=> (S)-3-Methyl-2-oxopentanoic acid + L-Glutamate (R02199, EC 2.6.1.42). Catalysed by branched-chain amino acid aminotransferase: IZT61_14570, IZT61_21830, ilvE.
L-3-Aminoisobutanoate <=> (S)-Methylmalonate semialdehyde. L-3-Aminoisobutanoate + 2-Oxoglutarate <=> (S)-Methylmalonate semialdehyde + L-Glutamate (R04188, EC 2.6.1.22). Catalysed by 4-aminobutyrate aminotransferase / (S)-3-amino-2-methylpropionate transaminase / 5-aminovalerate transaminase: IZT61_22090.
